Pathway: Riboflavin metabolism - Moniliophthora perniciosa
KEGG pathway mpr00740
Organism: Moniliophthora perniciosa (Eukaryotes > Fungi > Basidiomycetes > Agaricomycetes)
Projected from a reference pathway through KEGG orthologs, so not all of it need apply to this organism.
Class: Metabolism > Metabolism of cofactors and vitamins

Reactions:
- 5-Amino-6-(1-D-ribitylamino)uracil + L-3,4-Dihydroxybutan-2-one 4-phosphate => 6,7-Dimethyl-8-(D-ribityl)lumazine. 5-Amino-6-(1-D-ribitylamino)uracil + L-3,4-Dihydroxybutan-2-one 4-phosphate <=> 6,7-Dimethyl-8-(D-ribityl)lumazine + 2 H2O + Orthophosphate (R04457, EC 2.5.1.78). Catalysed by 6,7-dimethyl-8-ribityllumazine synthase: MPER_06222.
- 6,7-Dimethyl-8-(D-ribityl)lumazine => Riboflavin. 2 6,7-Dimethyl-8-(D-ribityl)lumazine <=> Riboflavin + 5-Amino-6-(1-D-ribitylamino)uracil (R00066, EC 2.5.1.9). Catalysed by riboflavin synthase: MPER_06130.
- Riboflavin => FMN. ATP + Riboflavin <=> ADP + FMN (R00549, EC 2.7.1.26). Catalysed by riboflavin kinase: MPER_09259.
- FMN => Riboflavin. FMN + H2O <=> Riboflavin + Orthophosphate (R00548, EC 3.1.3.2). Catalysed by acid phosphatase: MPER_05831, MPER_14483.
- Dimethylallyl diphosphate => Dimethylallyl phosphate. Dimethylallyl diphosphate + H2O <=> Dimethylallyl phosphate + Orthophosphate (R12896, EC 3.6.1.-). Catalysed by ADP-ribose diphosphatase: MPER_07852.
